Carnitine biosynthesis in Jaminaea rosea

Class: Amine and polyamine biosynthesis. Proteins placed by automatic annotation (unreviewed entries).

Member: trimethyllysine dioxygenase (EC 1.14.11.8). Genes: BDZ90DRAFT_232263 (A0A316UPS7)
  N(6),N(6),N(6)-trimethyl-L-lysine + 2-oxoglutarate + O2 = (3S)-3-hydroxy-N(6),N(6),N(6)-trimethyl-L-lysine + succinate + CO2 [RHEA:14181]
